Organism: Croceicoccus naphthovorans. Proteins placed by automatic annotation (unreviewed entries).

Sub-pathway: dUMP from dCTP (dUTP route)
Step 1 of 2: dCTP deaminase (EC 3.5.4.13). Genes: dcd (AB433_02390, A0A0G3XJU3)
  dCTP + H2O + H(+) = dUTP + NH4(+) [RHEA:22680]
Step 2 of 2: dUTP diphosphatase (EC 3.6.1.23). Genes: dut (AB433_02070, A0A0G3XEJ3)
  dUTP + H2O = dUMP + diphosphate + H(+) [RHEA:10248]

Pathway: dUMP biosynthesis (pyrimidine metabolism) in Croceicoccus naphthovorans.
